L-kynurenine degradation in Enterococcus plantarum

Class: Amino-acid degradation. Proteins placed by automatic annotation (unreviewed entries).

Sub-pathway: L-alanine and anthranilate from L-kynurenine
Step 1 of 1: kynureninase (EC 3.7.1.3). Genes: kynU (CI088_03380, A0A2W4BR79)
  3-hydroxy-L-kynurenine + H2O = 3-hydroxyanthranilate + L-alanine + H(+) [RHEA:25143]
  L-kynurenine + H2O = anthranilate + L-alanine + H(+) [RHEA:16813]
